Dehalogenimonas formicexedens NSZ-14
====================================

Carbohydrate-active enzymes of this genome, by CAZy family (locus or protein name [GenBank protein]).
Taxonomy ID: 1839801
Lineage: cellular organisms; Bacteria; Bacillati; Chloroflexota; Dehalococcoidia; Dehalococcoidales; Dehalococcoidaceae; Dehalogenimonas
Glycoside Hydrolases (GH) in 6 proteins; GlycosylTransferases (GT) in 15 proteins

GH13
  Dform_01096 (GlgB) [APV44431.1]
GH15
  Dform_00363 [APV43723.1]
GH26
  Dform_01800 [APV45119.1]
GH38
  Dform_01050 [APV44385.1]
GH57
  Dform_01117 [APV44451.1]
GH77
  Dform_01116 (MalQ) [APV44450.1]
GT2
  Dform_00617 [APV43972.1]
  Dform_01114 [APV44448.1]
  Dform_01799 (BcsA) [APV45118.1]
  Dform_01822 [APV45141.1]
GT4
  Dform_01829 [APV45148.1]
  Dform_00679 (fragment) [APV44034.1]
  Dform_01206 (PimA) [APV44538.1]
  Dform_01098 [APV44433.1]
  Dform_01228 (MshA) [APV44557.1]
  Dform_01827 (Wcal|amsK) [APV45146.1]
GT5
  Dform_01432 (GlgA) [APV44756.1]
GT35
  Dform_01115 (GlgP) (fragment) [APV44449.1]
GT39
  Dform_01583 [APV44904.1]
  Dform_01291 [APV44619.1]
GT55
  Dform_01049 [APV44384.1]